Pentose phosphate pathway in Hansschlegelia quercus

Class: Carbohydrate degradation. Proteins placed by automatic annotation (unreviewed entries).

Sub-pathway: D-ribose 5-phosphate from D-ribulose 5-phosphate (non-oxidative stage)
Step 1 of 1: ribose-5-phosphate isomerase (EC 5.3.1.6). Genes: rpiA (EYR15_00195, A0A4V2JEB6)
  aldehydo-D-ribose 5-phosphate = D-ribulose 5-phosphate [RHEA:14657]

Sub-pathway: D-glyceraldehyde 3-phosphate and beta-D-fructose 6-phosphate from D-ribose 5-phosphate and D-xylulose 5-phosphate (non-oxidative stage)
Step 2 of 3: transaldolase (EC 2.2.1.2). Genes: fsa (EYR15_16015, A0A4Q9GFT4)
  D-sedoheptulose 7-phosphate + D-glyceraldehyde 3-phosphate = D-erythrose 4-phosphate + beta-D-fructose 6-phosphate [RHEA:17053]

Sub-pathway: D-ribulose 5-phosphate from D-glucose 6-phosphate (oxidative stage)
Step 1 of 3: glucose-6-phosphate dehydrogenase (NADP(+)) (EC 1.1.1.49); glucose-6-phosphate dehydrogenase [NAD(P)(+)] (EC 1.1.1.363). Genes: zwf (EYR15_00315, A0A4Q9GJZ0)
  D-glucose 6-phosphate + NADP(+) = 6-phospho-D-glucono-1,5-lactone + NADPH + H(+) [RHEA:15841]
Step 2 of 3: 6-phosphogluconolactonase (EC 3.1.1.31). Genes: pgl (EYR15_00320, A0A4Q9GSW1)
  6-phospho-D-glucono-1,5-lactone + H2O = 6-phospho-D-gluconate + H(+) [RHEA:12556]

Not placed at a step:
Other members. Genes: gnd (EYR15_06850, A0A4Q9GR43)
